L-leucine degradation in Aspergillus niger CBS 513.88

Class: Amino-acid degradation. Proteins placed by automatic annotation (unreviewed entries).

Sub-pathway: (S)-3-hydroxy-3-methylglutaryl-CoA from 3-isovaleryl-CoA
Step 2 of 3: methylcrotonoyl-CoA carboxylase (EC 6.4.1.4). Genes: An07g04270 (A2QN36)
  3-methylbut-2-enoyl-CoA + hydrogencarbonate + ATP = 3-methyl-(2E)-glutaconyl-CoA + ADP + phosphate + H(+) [RHEA:13589]

Not placed at a step:
Member: propionyl-CoA carboxylase (EC 6.4.1.3). Genes: An15g02830 (A2R563)
  propanoyl-CoA + hydrogencarbonate + ATP = (S)-methylmalonyl-CoA + ADP + phosphate + H(+) [RHEA:23720]
  butanoyl-CoA + hydrogencarbonate + ATP = (2S)-ethylmalonyl-CoA + ADP + phosphate + H(+) [RHEA:59520]
